Lipoprotein biosynthesis (signal peptide cleavage) in Formivibrio citricus

Class: Protein modification. Proteins placed by automatic annotation (unreviewed entries).

Other members. Genes: lspA (SAMN05660284_00170, A0A1I4V8K5), lspA (SAMN05660284_01996, A0A1I5AUE1)
